A KEGG organism pathway
Organism: Halothiobacillus neapolitanus (Prokaryotes > Bacteria > other Gammaproteobacteria > Halothiobacillus)
Projected from a reference pathway through KEGG orthologs, so not all of it need apply to this organism.

Reaction sequence 1:
(1) D-Glucose 1-phosphate => dTDP-glucose. dTTP + D-Glucose 1-phosphate <=> Diphosphate + dTDP-glucose (R02328, EC 2.7.7.24). Catalysed by glucose-1-phosphate thymidylyltransferase: Hneap_1491.
(2) dTDP-glucose => dTDP-4-oxo-6-deoxy-D-glucose. dTDP-glucose <=> dTDP-4-oxo-6-deoxy-D-glucose + H2O (R06513, EC 4.2.1.46). Catalysed by dTDP-glucose 4,6-dehydratase: Hneap_1489.
(3) dTDP-4-oxo-6-deoxy-D-glucose <=> dTDP-4-dehydro-beta-L-rhamnose (R06514, EC 5.1.3.13). Catalysed by dTDP-4-dehydrorhamnose 3,5-epimerase: Hneap_1487.
(4) dTDP-4-dehydro-beta-L-rhamnose => dTDP-L-rhamnose. dTDP-L-rhamnose + NADP+ <=> dTDP-4-dehydro-beta-L-rhamnose + NADPH + H+ (R02777, EC 1.1.1.133). Catalysed by dTDP-4-dehydrorhamnose reductase: Hneap_1488.

The pathway described above: Polyketide sugar unit biosynthesis - Halothiobacillus neapolitanus
KEGG pathway hna00523
Class: Metabolism > Metabolism of terpenoids and polyketides

Modules complete in this genome:
  dTDP-L-Rha biosynthesis, Glc-1P => dTDP-L-Rha (M00793)
